A KEGG organism pathway
Organism: Shewanella denitrificans (Prokaryotes > Bacteria > other Gammaproteobacteria > Shewanella)
Projected from a reference pathway through KEGG orthologs, so not all of it need apply to this organism.

Interactions and regulation (reference wiring, genes placed by orthology):
- Sden_1817 [ptsI] activates Sden_1818 [ptsH] by phosphorylation.
- Sden_1818 [ptsH] activates the complex of Sden_1816 [crr] + Sden_1548 [ptsG] and Sden_1816 [crr] by phosphorylation.
- The complex of Sden_1816 [crr] + Sden_1548 [ptsG] is linked to D-Glucose 6-phosphate (relation type not given).
- Sden_1816 [crr] is linked to Maltose 6'-phosphate/D-Glucose 6-phosphate (relation type not given).
- Sden_1816 [crr] is linked to Arbutin 6-phosphate/Salicin 6-phosphate/6-Phospho-beta-D-glucosyl-(1,4)-D-glucose (relation type not given).
- Sden_1816 [crr] is linked to N-Acetylmuramic acid 6-phosphate (relation type not given).
- Sden_1816 [crr] is linked to alpha,alpha'-Trehalose 6-phosphate (relation type not given).
- D-Glucose is linked to the complex of Sden_1816 [crr] + Sden_1548 [ptsG] (relation type not given).
- Maltose/D-Glucose is linked to Sden_1816 [crr] (relation type not given).
- Sden_2781 [ptsP] activates Sden_0485 [ptsO] by phosphorylation.
- Sden_0485 [ptsO] activates Sden_0487 [ptsN] by phosphorylation.
- Arbutin/Salicin/Cellobiose is linked to Sden_1816 [crr] (relation type not given).
- Nitrogen is linked to Sden_0487 [ptsN] (relation type not given).
- alpha,alpha-Trehalose is linked to Sden_1816 [crr] (relation type not given).
- N-Acetylmuramate is linked to Sden_1816 [crr] (relation type not given).

Genes:
- Sden_1817: phosphoenolpyruvate--protein phosphotransferase [K08483; EC 2.7.3.9]
- Sden_1818: Phosphotransferase system, HPr [K02784]
- Sden_1816: PTS system, glucose subfamily, IIA component [K02777; EC 2.7.1.-]
- Sden_1548: PTS system, glucose-like IIB component [K02779; EC 2.7.1.199]
- Sden_2781: PTSINtr with GAF domain, PtsP [K08484; EC 2.7.3.9]
- Sden_0485: Phosphotransferase system, HPr [K08485]
- Sden_0487: PTS IIA-like nitrogen-regulatory protein PtsN [K02806; EC 2.7.1.-]

The pathway described above: Phosphotransferase system (PTS) - Shewanella denitrificans
KEGG pathway sdn02060
Class: Environmental Information Processing > Membrane transport

The phosphoenolpyruvate (PEP)-dependent phosphotransferase system (PTS) is a major mechanism used by bacteria for uptake of carbohydrates, particularly hexoses, hexitols, and disaccharides, where the source of energy is from PEP. The PTS consists of two general components, enzyme I (EI) and histidine phosphocarrier protein (HPr), and of membrane-bound sugar specific permeases (enzymes II). Each enzyme II (EII) complex consists of one or two hydrophobic integral membrane domains (domains C and D) and two hydrophilic domains (domains A and B). EII complexes may exist as distinct proteins or as a single multidomain protein. The PTS catalyzes the uptake of carbohydrates and their conversion into their respective phosphoesters during transport. There are four successive phosphoryl transfers in the PTS. Initial autophosphorylation of EI, using PEP as a substrate, is followed by transfer of the phosphoryl group from EI to HPr. EIIA catalyzes the self-phosphoryl transfer from HPr after which the phosphoryl group is transferred to histidine or cysteine residues of EIIB. The sugar is transported through the membrane-bound EIIC and is phosphorylated by the appropriate sugar-specific EIIB.
